Lipoprotein biosynthesis (signal peptide cleavage) in Paraburkholderia bannensis

Class: Protein modification. Proteins placed by automatic annotation (unreviewed entries).

Other members. Genes: lspA (F4827_000375, A0A7W9WQT6)
